Organism: Bradyrhizobium niftali. Proteins placed by automatic annotation (unreviewed entries).

Sub-pathway: iminoaspartate from L-aspartate (dehydrogenase route)
Step 1 of 1: aspartate dehydrogenase (EC 1.4.1.21). Genes: nadX (E4K65_21495, A0A4Y9LT02)
  L-aspartate + NADP(+) + H2O = oxaloacetate + NH4(+) + NADPH + H(+) [RHEA:11784]
  L-aspartate + NAD(+) + H2O = oxaloacetate + NH4(+) + NADH + H(+) [RHEA:11788]

Sub-pathway: iminoaspartate from L-aspartate (oxidase route)
Step 1 of 1: L-aspartate oxidase (EC 1.4.3.16). Genes: E4K65_42210 (A0A4Y9L7X5)
  L-aspartate + O2 = iminosuccinate + H2O2 [RHEA:25876]

Sub-pathway: nicotinate D-ribonucleotide from nicotinate
Step 1 of 1: nicotinate phosphoribosyltransferase (EC 6.3.4.21). Genes: pncB (E4K65_33795, A0A4Y9LKJ7)
  5-phospho-alpha-D-ribose 1-diphosphate + nicotinate + ATP + H2O = nicotinate beta-D-ribonucleotide + ADP + phosphate + diphosphate [RHEA:36163]

Sub-pathway: quinolinate from L-kynurenine
Step 2 of 3: kynureninase (EC 3.7.1.3). Genes: kynU (E4K65_06865, A0A4Y9M4E6)
  L-kynurenine + H2O = anthranilate + L-alanine + H(+) [RHEA:16813]
  3-hydroxy-L-kynurenine + H2O = 3-hydroxyanthranilate + L-alanine + H(+) [RHEA:25143]

Sub-pathway: quinolinate from iminoaspartate
Step 1 of 1: quinolinate synthase (EC 2.5.1.72). Genes: nadA (E4K65_42205, A0A4Y9L8Y0)
  iminosuccinate + dihydroxyacetone phosphate = quinolinate + phosphate + 2 H2O + H(+) [RHEA:25888]

Sub-pathway: nicotinate D-ribonucleotide from quinolinate
Step 1 of 1: nicotinate-nucleotide diphosphorylase (carboxylating) (EC 2.4.2.19). Genes: nadC (E4K65_42215, A0A4Y9L4U8)
  nicotinate beta-D-ribonucleotide + CO2 + diphosphate = quinolinate + 5-phospho-alpha-D-ribose 1-diphosphate + 2 H(+) [RHEA:12733]

Sub-pathway: deamido-NAD(+) from nicotinate D-ribonucleotide
Step 1 of 1: nicotinate-nucleotide adenylyltransferase (EC 2.7.7.18). Genes: nadD (E4K65_40285, A0A4Y9L7X0)
  nicotinate beta-D-ribonucleotide + ATP + H(+) = deamido-NAD(+) + diphosphate [RHEA:22860]

Sub-pathway: NAD(+) from deamido-NAD(+) (L-Gln route)
Step 1 of 1: NAD(+) synthase (glutamine-hydrolyzing) (EC 6.3.5.1). Genes: nadE (E4K65_18555, A0A4Y9LW49), nadE (E4K65_09685, A0A4Y9M2B3)
  deamido-NAD(+) + L-glutamine + ATP + H2O = L-glutamate + AMP + diphosphate + NAD(+) + H(+) [RHEA:24384]

Pathway: NAD(+) biosynthesis (cofactor biosynthesis) in Bradyrhizobium niftali.
